Tetrahydrofolate biosynthesis in Geotrichum candidum

Class: Cofactor biosynthesis. Proteins placed by automatic annotation (unreviewed entries).

Sub-pathway: 4-aminobenzoate from chorismate
Step 1 of 2: aminodeoxychorismate synthase (EC 2.6.1.85). Genes: BN980_GECA12s00978g (A0A0J9XDU5)
  chorismate + L-glutamine = 4-amino-4-deoxychorismate + L-glutamate [RHEA:11672]

Sub-pathway: 7,8-dihydrofolate from 2-amino-4-hydroxy-6-hydroxymethyl-7,8-dihydropteridine diphosphate and 4-aminobenzoate
Step 1 of 2: dihydropteroate synthase (EC 2.5.1.15); 2-amino-4-hydroxy-6-hydroxymethyldihydropteridine diphosphokinase (EC 2.7.6.3); dihydroneopterin aldolase (EC 4.1.2.25). Genes: BN980_GECA03s06610g (A0A0J9X692)
  (7,8-dihydropterin-6-yl)methyl diphosphate + 4-aminobenzoate = 7,8-dihydropteroate + diphosphate [RHEA:19949]
  6-hydroxymethyl-7,8-dihydropterin + ATP = (7,8-dihydropterin-6-yl)methyl diphosphate + AMP + H(+) [RHEA:11412]
  7,8-dihydroneopterin = 6-hydroxymethyl-7,8-dihydropterin + glycolaldehyde [RHEA:10540]

Not placed at a step:
Other members. Genes: BN980_GECA18s02342g (A0A0J9XJB7)
